Organism: Solanum tuberosum
Source: MapMan bin assignment (PLAZA 5.0)

Biosynthesis (16):
LOC102578680 LOC102578957 LOC102580102 LOC102580717 LOC102583005 LOC102585884 LOC102586643 LOC102588069 LOC102601199 LOC102602258 LOC102604158 PGSC0003DMG400004976 PGSC0003DMG400008579 PGSC0003DMG400011541 PGSC0003DMG400012345 PGSC0003DMG400031015

Modification and degradation (9):
- LOC102599489 (xyloglucan endotransglucosylase/hydrolase protein 31-like)
- LOC102605597 (uncharacterized LOC102605597)
- LOC102578574 (GDSL esterase/lipase At3g26430-like)
- MAL2 (mal, T-cell differentiation protein 2)
- LOC102596982 (alpha-xylosidase 1-like)
- LOC102598278 (protein ALTERED XYLOGLUCAN 4)
- LOC102580643 (probable xyloglucan endotransglucosylase/hydrolase protein 32)
- PGSC0003DMG402018597
- LOC102585819 (uncharacterized LOC102585819)

MapMan bin: Cell wall organisation > hemicellulose > xyloglucan
Identifier: 21.2.1
Parent bin: Cell wall organisation > hemicellulose
Child terms with annotated genes: Cell wall organisation > hemicellulose > xyloglucan > biosynthesis (16); Cell wall organisation > hemicellulose > xyloglucan > modification and degradation (9)
